DTTP biosynthesis in Allobosea caraganae

Class: Pyrimidine metabolism. Proteins placed by automatic annotation (unreviewed entries).

Member: thymidylate synthase (EC 2.1.1.45). Genes: thyA (DWE98_00780, A0A370LB87)
  dUMP + (6R)-5,10-methylene-5,6,7,8-tetrahydrofolate = 7,8-dihydrofolate + dTMP [RHEA:12104]
